Pathway: Pyruvate metabolism - Hydrocarboniclastica marina
KEGG pathway hmi00620
Organism: Hydrocarboniclastica marina (Prokaryotes > Bacteria > other Gammaproteobacteria > Hydrocarboniclastica)
The steps and any description are KEGG's general ones. This genome's genes are matched to them by orthology.
Class: Metabolism > Carbohydrate metabolism

## Pyruvate oxidation, pyruvate => acetyl-CoA (module M00307, complete in this genome)
1) Pyruvate + Thiamin diphosphate => 2-(alpha-Hydroxyethyl)thiamine diphosphate. Pyruvate + Thiamin diphosphate <=> 2-(alpha-Hydroxyethyl)thiamine diphosphate + CO2 (R00014, EC 1.2.4.1). Catalysed by pyruvate dehydrogenase E1 component: aceE (soil367_13630).
2) 2-(alpha-Hydroxyethyl)thiamine diphosphate + Enzyme N6-(lipoyl)lysine <=> [Dihydrolipoyllysine-residue acetyltransferase] S-acetyldihydrolipoyllysine + Thiamin diphosphate (R03270, EC 1.2.4.1). Catalysed by pyruvate dehydrogenase E1 component: aceE.
3) [Dihydrolipoyllysine-residue acetyltransferase] S-acetyldihydrolipoyllysine <=> Acetyl-CoA + Enzyme N6-(dihydrolipoyl)lysine. Acetyl-CoA + Enzyme N6-(dihydrolipoyl)lysine <=> CoA + [Dihydrolipoyllysine-residue acetyltransferase] S-acetyldihydrolipoyllysine (R02569, EC 2.3.1.12). Catalysed by pyruvate dehydrogenase E2 component (dihydrolipoyllysine-residue acetyltransferase): aceF (soil367_13625).
  Alternative to steps 1-3: Pyruvate => Acetyl-CoA. Pyruvate + CoA + NAD+ <=> Acetyl-CoA + CO2 + NADH + H+ (R00209, EC 1.2.1.104). Catalysed by pyruvate dehydrogenase E1 component: aceE; dihydrolipoyl dehydrogenase: lpdA (soil367_08200), soil367_15650; pyruvate dehydrogenase E2 component (dihydrolipoyllysine-residue acetyltransferase): aceF.
4) Enzyme N6-(dihydrolipoyl)lysine <=> Enzyme N6-(lipoyl)lysine. Enzyme N6-(dihydrolipoyl)lysine + NAD+ <=> Enzyme N6-(lipoyl)lysine + NADH + H+ (R07618, EC 1.8.1.4). Catalysed by dihydrolipoyl dehydrogenase: lpdA, soil367_15650.

## Phosphate acetyltransferase-acetate kinase pathway, acetyl-CoA => acetate (module M00579, complete in this genome)
1) Acetyl-CoA <=> Acetyl phosphate. Acetyl-CoA + Orthophosphate <=> CoA + Acetyl phosphate (R00230, EC 2.3.1.8). Catalysed by phosphate acetyltransferase: soil367_08090.
2) Acetyl phosphate <=> Acetate. ATP + Acetate <=> ADP + Acetyl phosphate (R00315, EC 2.7.2.1). Catalysed by acetate kinase: soil367_08095.

## C4-dicarboxylic acid cycle, NADP - malic enzyme type (module M00172, partly present)
1) Phosphoenolpyruvate => Oxaloacetate. Orthophosphate + Oxaloacetate <=> H2O + Phosphoenolpyruvate + CO2 (R00345, EC 4.1.1.31). Catalysed by phosphoenolpyruvate carboxylase: soil367_04810.
2) Oxaloacetate <=> (S)-Malate. Reaction R00343. No gene is listed for this step.
3) (S)-Malate <=> Pyruvate + CO2. (S)-Malate + NADP+ <=> Pyruvate + CO2 + NADPH + H+ (R00216, EC 1.1.1.40). Catalysed by malate dehydrogenase (oxaloacetate-decarboxylating)(NADP+): soil367_03445.
4) Pyruvate <=> Phosphoenolpyruvate. Reaction R00206. No gene is listed for this step.

## Further reactions
  Pyruvate <=> Phosphoenolpyruvate. ATP + Pyruvate + H2O <=> AMP + Phosphoenolpyruvate + Orthophosphate (R00199, EC 2.7.9.2). Catalysed by pyruvate, water dikinase: soil367_06445.
  Phosphoenolpyruvate => Pyruvate. ATP + Pyruvate <=> ADP + Phosphoenolpyruvate (R00200, EC 2.7.1.40). Catalysed by pyruvate kinase: pyk (soil367_05610).
  Acetyl phosphate => Acetate. Acetyl phosphate + H2O <=> Acetate + Orthophosphate (R00317, EC 3.6.1.7). Catalysed by acylphosphatase: soil367_07195.
  Acetate <=> Acetyl adenylate. ATP + Acetate <=> Diphosphate + Acetyl adenylate (R00316, EC 6.2.1.1). Catalysed by acetyl-CoA synthetase: acs (soil367_04905).
  Acetyl adenylate <=> Acetyl-CoA. Acetyl adenylate + CoA <=> AMP + Acetyl-CoA (R00236, EC 6.2.1.1). Catalysed by acetyl-CoA synthetase: acs.
  Acetyl-CoA => Acetoacetyl-CoA. 2 Acetyl-CoA <=> CoA + Acetoacetyl-CoA (R00238, EC 2.3.1.9). Catalysed by acetyl-CoA C-acetyltransferase: soil367_06190, soil367_10920, soil367_11770, soil367_13365.
  Acetyl-CoA => (S)-Malate. (S)-Malate + CoA <=> Acetyl-CoA + H2O + Glyoxylate (R00472, EC 2.3.3.9). Catalysed by malate synthase: soil367_06615.
  Pyruvate => Oxaloacetate. ATP + Pyruvate + HCO3- <=> ADP + Orthophosphate + Oxaloacetate (R00344, EC 6.4.1.1). Catalysed by pyruvate carboxylase subunit A: soil367_09000; pyruvate carboxylase subunit B: oadA (soil367_08995).
  Pyruvate => Acetate. Pyruvate + Ubiquinone + H2O <=> Acetate + Ubiquinol + CO2 (R03145, EC 1.2.5.1). Catalysed by pyruvate dehydrogenase (quinone): soil367_13265.
  Acetyl-CoA => Malonyl-CoA. ATP + Acetyl-CoA + HCO3- <=> ADP + Orthophosphate + Malonyl-CoA (R00742, EC 6.4.1.2). Catalysed by acetyl-CoA carboxylase, biotin carboxylase subunit: accC (soil367_15570); acetyl-CoA carboxylase carboxyl transferase subunit alpha: soil367_10785; acetyl-CoA carboxylase carboxyl transferase subunit beta: soil367_09835; acetyl-CoA carboxylase biotin carboxyl carrier protein: soil367_15565.
  Acetyl-CoA => alpha-Isopropylmalate. alpha-Isopropylmalate + CoA <=> Acetyl-CoA + 3-Methyl-2-oxobutanoic acid + H2O (R01213, EC 2.3.3.13). Catalysed by 2-isopropylmalate synthase: leuA (soil367_07475).
  Oxaloacetate <=> Phosphoenolpyruvate. ATP + Oxaloacetate <=> ADP + Phosphoenolpyruvate + CO2 (R00341, EC 4.1.1.49). Catalysed by phosphoenolpyruvate carboxykinase (ATP): soil367_01330.
  Phosphoenolpyruvate => Pyruvate. Nucleoside triphosphate + Pyruvate <=> NDP + Phosphoenolpyruvate (R02320, EC 2.7.1.40). Catalysed by pyruvate kinase: pyk.
  Oxaloacetate => Pyruvate. Oxaloacetate + 2 Sodium cation <=> Pyruvate + CO2 + 2 Sodium cation (R12212, EC 7.2.4.2). Catalysed by oxaloacetate decarboxylase (Na+ extruding) subunit alpha: oadA (soil367_10505); oxaloacetate decarboxylase (Na+ extruding) subunit gamma: soil367_10510; carboxybiotin decarboxylase: soil367_10500.
  (S)-Malate <=> Fumarate. (S)-Malate <=> Fumarate + H2O (R01082, EC 4.2.1.2). Catalysed by fumarate hydratase, class I: soil367_07240; fumarate hydratase, class II: soil367_13980.
  (S)-Malate <=> Oxaloacetate. (S)-Malate + FAD <=> Oxaloacetate + FADH2 (R01257, EC 1.1.5.4). Catalysed by malate dehydrogenase (quinone): mqo (soil367_00625).
  (S)-Lactate => Pyruvate. (S)-Lactate + 2 Ferricytochrome c <=> Pyruvate + 2 Ferrocytochrome c + 2 H+ (R00196, EC 1.1.2.3). Catalysed by L-lactate dehydrogenase (cytochrome): soil367_15110.
  Acetaldehyde <=> Acetate. Acetaldehyde + NAD+ + H2O <=> Acetate + NADH + H+ (R00710, EC 1.2.1.3). Catalysed by aldehyde dehydrogenase (NAD+): soil367_02465.
  Ethanol <=> Acetaldehyde. Ethanol + NAD+ <=> Acetaldehyde + NADH + H+ (R00754, EC 1.1.1.1). Catalysed by S-(hydroxymethyl)glutathione dehydrogenase / alcohol dehydrogenase: soil367_17810.
  (R)-S-Lactoylglutathione => (R)-Lactate. (R)-S-Lactoylglutathione + H2O <=> Glutathione + (R)-Lactate (R01736, EC 3.1.2.6). Catalysed by hydroxyacylglutathione hydrolase: gloB (soil367_09730).
  (R)-S-Lactoylglutathione <=> Methylglyoxal. (R)-S-Lactoylglutathione <=> Glutathione + Methylglyoxal (R02530, EC 4.4.1.5). Catalysed by lactoylglutathione lyase: soil367_17845.

## Other genes on the map
  soil367_12360: fumarylacetoacetate hydrolase family protein [K29029; EC 5.3.2.2]

## Compounds on the reference map, across all species
Pyruvate; Acetyl-CoA; Acetate; Oxaloacetate; Succinate; Formate; Thiamin diphosphate; Phosphoenolpyruvate; Malonyl-CoA; Acetaldehyde; Fumarate; (S)-Malate; (S)-Lactate; Acetyl phosphate; (R)-Lactate; Acetoacetyl-CoA; (S)-Lactaldehyde; Ethanol; Methylglyoxal; (R)-Lactaldehyde; (R)-2-Hydroxybutane-1,2,4-tricarboxylate; (R)-2-Ethylmalate; alpha-Isopropylmalate; Acetylenedicarboxylate; (R)-S-Lactoylglutathione; 2-Hydroxyethylenedicarboxylate; 2-(alpha-Hydroxyethyl)thiamine diphosphate; Acetyl adenylate; 2-Propylmalate; Enzyme N6-(lipoyl)lysine; Enzyme N6-(dihydrolipoyl)lysine; [Dihydrolipoyllysine-residue acetyltransferase] S-acetyldihydrolipoyllysine

## Modules complete in this genome
  Phosphate acetyltransferase-acetate kinase pathway, acetyl-CoA => acetate (M00579)
  Pyruvate oxidation, pyruvate => acetyl-CoA (M00307)

## Related pathways
  Glycolysis / Gluconeogenesis; Citrate cycle (TCA cycle); Fatty acid biosynthesis; Alanine, aspartate and glutamate metabolism; Glycine, serine and threonine metabolism; Valine, leucine and isoleucine biosynthesis; Lysine biosynthesis; Glyoxylate and dicarboxylate metabolism; Propanoate metabolism; Butanoate metabolism; Nicotinate and nicotinamide metabolism
